Organism: Streptomyces boncukensis. Proteins placed by automatic annotation (unreviewed entries).

Sub-pathway: FAD from FMN
Step 1 of 1: FAD synthase (EC 2.7.7.2); riboflavin kinase (EC 2.7.1.26). Genes: G5C65_31020 (A0A6G4X7H5)
  FMN + ATP + H(+) = FAD + diphosphate [RHEA:17237]
  riboflavin + ATP = FMN + ADP + H(+) [RHEA:14357]

Pathway: FAD biosynthesis (cofactor biosynthesis) in Streptomyces boncukensis.
